Glutathione biosynthesis in Vidua macroura

Class: Sulfur metabolism. Proteins placed by automatic annotation (unreviewed entries).

Sub-pathway: glutathione from L-cysteine and L-glutamate
Step 1 of 2: glutamate--cysteine ligase (EC 6.3.2.2). Genes: Gclc (VIDMAC_R00280, A0A852E3P9)
  L-cysteine + L-glutamate + ATP = gamma-L-glutamyl-L-cysteine + ADP + phosphate + H(+) [RHEA:13285]
Step 2 of 2: glutathione synthase (EC 6.3.2.3). Genes: Gss (VIDMAC_R03488, A0A852E355)
  gamma-L-glutamyl-L-cysteine + glycine + ATP = glutathione + ADP + phosphate + H(+) [RHEA:13557]
  gamma-L-glutamyl-(2S)-2-aminobutanoate + glycine + ATP = ophthalmate + ADP + phosphate + H(+) [RHEA:72075]

Not placed at a step:
Other members. Genes: Gclm (VIDMAC_R13796, A0A852EX38)
